Organism: Legionella antarctica. Proteins placed by automatic annotation (unreviewed entries).

Sub-pathway: (S)-dihydroorotate from bicarbonate
Step 1 of 3: carbamoyl-phosphate synthase (glutamine-hydrolyzing) (EC 6.3.5.5); glutaminase (EC 3.5.1.2). Genes: carA (TUM19329_26910, A0A6F8T861)
  hydrogencarbonate + L-glutamine + 2 ATP + H2O = carbamoyl phosphate + L-glutamate + 2 ADP + phosphate + 2 H(+) [RHEA:18633]
  L-glutamine + H2O = L-glutamate + NH4(+) [RHEA:15889]
Step 1 of 3: carbamoyl-phosphate synthase (glutamine-hydrolyzing) (EC 6.3.5.5); carbamoyl-phosphate synthase (ammonia) (EC 6.3.4.16). Genes: carB (TUM19329_05970, A0A6F8T2M5)
  hydrogencarbonate + L-glutamine + 2 ATP + H2O = carbamoyl phosphate + L-glutamate + 2 ADP + phosphate + 2 H(+) [RHEA:18633]
  hydrogencarbonate + NH4(+) + 2 ATP = carbamoyl phosphate + 2 ADP + phosphate + 2 H(+) [RHEA:18029]
Step 2 of 3: aspartate carbamoyltransferase (EC 2.1.3.2). Genes: pyrB (TUM19329_30570, A0A6F8T9N5)
  carbamoyl phosphate + L-aspartate = N-carbamoyl-L-aspartate + phosphate + H(+) [RHEA:20013]
Step 3 of 3: dihydroorotase (EC 3.5.2.3). Genes: pyrC (TUM19329_35000, A0A6F8T9H9)
  (S)-dihydroorotate + H2O = N-carbamoyl-L-aspartate + H(+) [RHEA:24296]

Sub-pathway: orotate from (S)-dihydroorotate (quinone route)
Step 1 of 1: dihydroorotate dehydrogenase (quinone) (EC 1.3.5.2). Genes: pyrD (TUM19329_25210, A0A6F8T7P0)
  (S)-dihydroorotate + a quinone = orotate + a quinol [RHEA:30187]

Sub-pathway: UMP from orotate
Step 1 of 2: orotate phosphoribosyltransferase (EC 2.4.2.10). Genes: pyrE (TUM19329_14940, A0A6F8T4J8)
  orotidine 5'-phosphate + diphosphate = orotate + 5-phospho-alpha-D-ribose 1-diphosphate [RHEA:10380]
Step 2 of 2: orotidine-5'-phosphate decarboxylase (EC 4.1.1.23). Genes: pyrF (TUM19329_17320, A0A6F8T4I0)
  orotidine 5'-phosphate + H(+) = UMP + CO2 [RHEA:11596]

Pathway: UMP biosynthesis via de novo pathway (pyrimidine metabolism) in Legionella antarctica.
